Organism: Nocardioides marmoriginsengisoli. Proteins placed by automatic annotation (unreviewed entries).

Member: diacylglycerol O-acyltransferase (EC 2.3.1.20). Genes: EFK50_15260 (A0A3N0CI15), EFK50_14010 (A0A3N0CIL0), EFK50_08365 (A0A3N0CL37), EFK50_06695 (A0A3N0CL82), EFK50_02040 (A0A3N0CMW8), EFK50_00450 (A0A3N0CT17)
  an acyl-CoA + a 1,2-diacyl-sn-glycerol = a triacyl-sn-glycerol + CoA [RHEA:10868]

Pathway: triacylglycerol biosynthesis (glycerolipid metabolism) in Nocardioides marmoriginsengisoli.
